Clusters of the STRING functional association network
Organism: Streptoalloteichus hindustanus
Each line gives the genes, then the name.

SHE41183.1 (Two component transcriptional regulator, LuxR family); SHE60686.1 (Signal transduction histidine kinase); SHE60730.1 (Two component transcriptional regulator, LuxR family); SHE64682.1 (Two component transcriptional regulator, LuxR family); SHE64707.1 (Signal transduction histidine kinase); SHE67530.1 (Histidine kinase-, DNA gyrase B-, and HSP90-like ATPase); SHE67563.1 (Two component transcriptional regulator, LuxR family); SHE99475.1 (Signal transduction histidine kinase); SHF15100.1 (Two component transcriptional regulator, LuxR family); SHF15120.1 (Signal transduction histidine kinase); SHF38200.1 (Two component transcriptional regulator, LuxR family); SHF38229.1 (Signal transduction histidine kinase); SHF60967.1 (Signal transduction histidine kinase); SHF60993.1 (DNA-binding response regulator, NarL/FixJ family, contains REC and HTH); SHF61234.1 (Signal transduction histidine kinase); SHF61262.1 (Two component transcriptional regulator, LuxR family); SHF70665.1 (Histidine kinase-, DNA gyrase B-, and HSP90-like ATPase); SHF70698.1 (Two component transcriptional regulator, LuxR family); SHF55409.1 (Two component transcriptional regulator, LuxR family); SHF87367.1 (Two component transcriptional regulator, LuxR family); SHF87431.1 (Signal transduction histidine kinase); SHF88165.1 (DNA-binding response regulator, NarL/FixJ family, contains REC and HTH); SHF88275.1 (DNA-binding response regulator, NarL/FixJ family, contains REC and HTH); SHF90028.1 (Two component transcriptional regulator, LuxR family); SHF90054.1 (Histidine kinase-, DNA gyrase B-, and HSP90-like ATPase); SHF80857.1 (DNA-binding response regulator, NarL/FixJ family, contains REC and HTH); SHG09157.1 (Two component transcriptional regulator, LuxR family); SHG09179.1 (Two-component system, NarL family, sensor kinase); SHG12480.1 (Signal transduction histidine kinase); SHG38218.1 (Two component transcriptional regulator, LuxR family); SHG38249.1 (Signal transduction histidine kinase); SHG43879.1 (Two component transcriptional regulator, LuxR family); SHG58395.1 (Two component transcriptional regulator, LuxR family); SHG63384.1 (Signal transduction histidine kinase); SHG63417.1 (Two component transcriptional regulator, LuxR family); SHG85260.1 (Signal transduction histidine kinase); SHG85290.1 (Two component transcriptional regulator, LuxR family); SHG86251.1 (Signal transduction histidine kinase); SHG86277.1 (Two component transcriptional regulator, LuxR family); SHG87116.1 (DNA-binding response regulator, NarL/FixJ family, contains REC and HTH) -> Histidine kinase, and Transcriptional regulatory protein WalR-like
SHE41183.1 (Two component transcriptional regulator, LuxR family); SHE60686.1 (Signal transduction histidine kinase); SHE60730.1 (Two component transcriptional regulator, LuxR family); SHE99475.1 (Signal transduction histidine kinase); SHF15100.1 (Two component transcriptional regulator, LuxR family); SHF15120.1 (Signal transduction histidine kinase); SHF60967.1 (Signal transduction histidine kinase); SHF60993.1 (DNA-binding response regulator, NarL/FixJ family, contains REC and HTH); SHF61234.1 (Signal transduction histidine kinase); SHF61262.1 (Two component transcriptional regulator, LuxR family); SHF55409.1 (Two component transcriptional regulator, LuxR family); SHF87367.1 (Two component transcriptional regulator, LuxR family); SHF87431.1 (Signal transduction histidine kinase); SHF88165.1 (DNA-binding response regulator, NarL/FixJ family, contains REC and HTH); SHF88275.1 (DNA-binding response regulator, NarL/FixJ family, contains REC and HTH); SHF80857.1 (DNA-binding response regulator, NarL/FixJ family, contains REC and HTH); SHG09157.1 (Two component transcriptional regulator, LuxR family); SHG09179.1 (Two-component system, NarL family, sensor kinase); SHG12480.1 (Signal transduction histidine kinase); SHG38218.1 (Two component transcriptional regulator, LuxR family); SHG38249.1 (Signal transduction histidine kinase); SHG43879.1 (Two component transcriptional regulator, LuxR family); SHG58395.1 (Two component transcriptional regulator, LuxR family); SHG63384.1 (Signal transduction histidine kinase); SHG63417.1 (Two component transcriptional regulator, LuxR family); SHG86251.1 (Signal transduction histidine kinase); SHG86277.1 (Two component transcriptional regulator, LuxR family); SHG87116.1 (DNA-binding response regulator, NarL/FixJ family, contains REC and HTH) -> Transcriptional regulatory protein WalR-like, and Histidine kinase
SHE41183.1 (Two component transcriptional regulator, LuxR family); SHE60686.1 (Signal transduction histidine kinase); SHE60730.1 (Two component transcriptional regulator, LuxR family); SHF60967.1 (Signal transduction histidine kinase); SHF60993.1 (DNA-binding response regulator, NarL/FixJ family, contains REC and HTH); SHF61234.1 (Signal transduction histidine kinase); SHF61262.1 (Two component transcriptional regulator, LuxR family); SHF55409.1 (Two component transcriptional regulator, LuxR family); SHF87367.1 (Two component transcriptional regulator, LuxR family); SHF87431.1 (Signal transduction histidine kinase); SHF88275.1 (DNA-binding response regulator, NarL/FixJ family, contains REC and HTH); SHG09157.1 (Two component transcriptional regulator, LuxR family); SHG09179.1 (Two-component system, NarL family, sensor kinase); SHG38218.1 (Two component transcriptional regulator, LuxR family); SHG38249.1 (Signal transduction histidine kinase); SHG63384.1 (Signal transduction histidine kinase); SHG63417.1 (Two component transcriptional regulator, LuxR family); SHG86251.1 (Signal transduction histidine kinase); SHG86277.1 (Two component transcriptional regulator, LuxR family); SHG87116.1 (DNA-binding response regulator, NarL/FixJ family, contains REC and HTH) -> Histidine kinase, and Transcriptional regulatory protein WalR-like
SHE60686.1 (Signal transduction histidine kinase); SHE60730.1 (Two component transcriptional regulator, LuxR family); SHF60967.1 (Signal transduction histidine kinase); SHF60993.1 (DNA-binding response regulator, NarL/FixJ family, contains REC and HTH); SHF55409.1 (Two component transcriptional regulator, LuxR family); SHF87367.1 (Two component transcriptional regulator, LuxR family); SHF87431.1 (Signal transduction histidine kinase); SHF88275.1 (DNA-binding response regulator, NarL/FixJ family, contains REC and HTH); SHG09157.1 (Two component transcriptional regulator, LuxR family); SHG09179.1 (Two-component system, NarL family, sensor kinase); SHG63384.1 (Signal transduction histidine kinase); SHG63417.1 (Two component transcriptional regulator, LuxR family); SHG87116.1 (DNA-binding response regulator, NarL/FixJ family, contains REC and HTH) -> Histidine kinase, and Transcriptional regulatory protein WalR-like
SHE60686.1 (Signal transduction histidine kinase); SHE60730.1 (Two component transcriptional regulator, LuxR family); SHF60967.1 (Signal transduction histidine kinase); SHF60993.1 (DNA-binding response regulator, NarL/FixJ family, contains REC and HTH); SHG87116.1 (DNA-binding response regulator, NarL/FixJ family, contains REC and HTH) -> Putative sensor, and Transcriptional regulatory protein WalR-like
SHF55409.1 (Two component transcriptional regulator, LuxR family); SHF87367.1 (Two component transcriptional regulator, LuxR family); SHF87431.1 (Signal transduction histidine kinase); SHF88275.1 (DNA-binding response regulator, NarL/FixJ family, contains REC and HTH); SHG09157.1 (Two component transcriptional regulator, LuxR family); SHG09179.1 (Two-component system, NarL family, sensor kinase) -> Transcriptional regulatory protein WalR-like, and Histidine kinase
SHE41183.1 (Two component transcriptional regulator, LuxR family); SHG38218.1 (Two component transcriptional regulator, LuxR family); SHG38249.1 (Signal transduction histidine kinase); SHG86251.1 (Signal transduction histidine kinase); SHG86277.1 (Two component transcriptional regulator, LuxR family) -> Putative sensor, and Transcriptional regulatory protein WalR-like
SHE67530.1 (Histidine kinase-, DNA gyrase B-, and HSP90-like ATPase); SHE67563.1 (Two component transcriptional regulator, LuxR family); SHF70698.1 (Two component transcriptional regulator, LuxR family); SHF90054.1 (Histidine kinase-, DNA gyrase B-, and HSP90-like ATPase); SHG85260.1 (Signal transduction histidine kinase); SHG85290.1 (Two component transcriptional regulator, LuxR family) -> Nitric oxide binding, and Transcriptional regulatory protein WalR-like
SHF69363.1 (Signal transduction histidine kinase); SHF69393.1 (Hypothetical protein); SHF69421.1 (ABC-2 type transport system ATP-binding protein); SHF69448.1 (Two component transcriptional regulator, LuxR family); SHF69477.1 (Hypothetical protein) -> Mixed, incl. His Kinase A (phosphoacceptor) domain, and Transcriptional regulatory protein WalR-like
SHE56790.1 (Two component transcriptional regulator, LuxR family); SHE56825.1 (Signal transduction histidine kinase); SHE56855.1 (Membrane protein DedA, SNARE-associated domain); SHE56882.1 (Acetylornithine deacetylase/Succinyl-diaminopimelate desuccinylase); SHE56912.1 (Transcriptional regulator, TetR family); SHE56944.1 (Hypothetical protein) -> Mixed, incl. SNARE associated Golgi protein, and Reproduction
SHE78536.1 (Phage shock protein C (PspC) family protein); SHE40550.1 (Two component transcriptional regulator, LuxR family); SHE40588.1 (Phage shock protein C (PspC) family protein); SHE40630.1 (Phage shock protein C (PspC) family protein); SHF34471.1 (Phage shock protein A (PspA) family protein) -> PspC domain, and Identical protein binding
SHF11453.1 (DNA-binding transcriptional regulator, MerR family); SHF28079.1 (Transcriptional regulator, MerR family); SHF86722.1 (DNA-binding transcriptional regulator, MerR family); SHF80022.1 (DNA-binding transcriptional regulator, MerR family); SHG23621.1 (DNA-binding transcriptional regulator, MerR family); SHG24330.1 (DNA-binding transcriptional regulator, MerR family); SHG86126.1 (DNA-binding transcriptional regulator, MerR family) -> MerR transcriptional regulator
SHG94482.1 (DNA-binding response regulator, NarL/FixJ family, contains REC and HTH); SHG94520.1 (Histidine kinase); SHG94556.1 (CubicO group peptidase, beta-lactamase class C family); SHG94588.1 (Hypothetical protein); SHG94625.1 (Hypothetical protein) -> Mixed, incl. TAP-like protein, and Histidine kinase
SHF90655.1 (Winged helix DNA-binding domain-containing protein); SHF90680.1 (Pimeloyl-ACP methyl ester carboxylesterase); SHF90709.1 (Two component transcriptional regulator, LuxR family); SHF90735.1 (Signal transduction histidine kinase); SHF90761.1 (ABC-2 type transport system permease protein); SHF90787.1 (ABC-2 type transport system ATP-binding protein) -> Mixed, incl. Signal transduction histidine kinase, ChrS, and DNA glycosylase AlkZ-like
SHE96703.1 (Hypothetical protein); SHE96734.1 (ABC-type multidrug transport system, ATPase component); SHE96772.1 (Hypothetical protein); SHE96806.1 (Signal transduction histidine kinase); SHE96837.1 (Peptidoglycan/LPS O-acetylase OafA/YrhL, contains acyltransferase and ); SHE96867.1 (Two component transcriptional regulator, LuxR family) -> Mixed, incl. Acyltransferase family, and Histidine kinase
SHE45330.1 (Diguanylate cyclase/phosphodiesterase); SHE47568.1 (Signal transduction histidine kinase); SHE47626.1 (DNA-binding response regulator, OmpR family, contains REC and winged-h); SHE49592.1 (Two-component system, OmpR family, response regulator RegX3); SHE49630.1 (Two-component system, OmpR family, sensor histidine kinase SenX3); SHE52240.1 (Diguanylate cyclase (GGDEF) domain-containing protein); SHE53661.1 (Diguanylate cyclase/phosphodiesterase with PAS/PAC sensor(s)); SHE62150.1 (Diguanylate cyclase (GGDEF) domain-containing protein); SHE62378.1 (Diguanylate cyclase (GGDEF) domain-containing protein); SHE72160.1 (cAMP-binding domain of CRP or a regulatory subunit of cAMP-dependent p); SHF04008.1 (Diguanylate cyclase/phosphodiesterase); SHF14969.1 (Adenylate cyclase, class 3); SHF15001.1 (cAMP-binding domain of CRP or a regulatory subunit of cAMP-dependent p); SHF29374.1 (PAS domain S-box-containing protein); SHF31776.1 (Signal transduction histidine kinase); SHF31811.1 (Two component transcriptional regulator, winged helix family); SHF38918.1 (Signal transduction histidine kinase); SHF38944.1 (DNA-binding response regulator, OmpR family, contains REC and winged-h); SHF67082.1 (Diguanylate cyclase (GGDEF) domain-containing protein); SHF84230.1 (Two-component system, OmpR family, response regulator); SHF84257.1 (Two-component system, OmpR family, sensor kinase); SHG07664.1 (cAMP-binding domain of CRP or a regulatory subunit of cAMP-dependent p); SHG10625.1 (DNA-binding response regulator, OmpR family, contains REC and winged-h); SHG10650.1 (Hypothetical protein); SHG01531.1 (Hypothetical protein); SHG01561.1 (Hypothetical protein); SHG01592.1 (DNA-binding response regulator, OmpR family, contains REC and winged-h); SHG01620.1 (Signal transduction histidine kinase); SHG01648.1 (Hypothetical protein); SHG33256.1 (DNA-binding response regulator, OmpR family, contains REC and winged-h); SHG33286.1 (Signal transduction histidine kinase); SHG46264.1 (Two-component system, OmpR family, sensor histidine kinase MtrB); SHG46297.1 (Two-component system, OmpR family, response regulator MtrA); SHG47935.1 (Signal transduction histidine kinase); SHG47968.1 (DNA-binding response regulator, OmpR family, contains REC and winged-h); SHG45149.1 (Diguanylate cyclase/phosphodiesterase with PAS/PAC sensor(s)); SHG46229.1 (Lipoprotein LpqB beta-propeller domain-containing protein); SHG57852.1 (Two-component system, OmpR family, sensor histidine kinase MprB); SHG57884.1 (Two-component system, OmpR family, response regulator MprA); SHG58361.1 (Diguanylate cyclase (GGDEF) domain-containing protein); SHG56538.1 (Diguanylate cyclase (GGDEF) domain-containing protein); SHG61174.1 (Two-component system, OmpR family, response regulator); SHG61209.1 (Two-component system, OmpR family, sensor kinase); SHG66697.1 (MFS transporter, MHS family, alpha-ketoglutarate permease); SHG66733.1 (DNA-binding response regulator, OmpR family, contains REC and winged-h); SHG66766.1 (Signal transduction histidine kinase); SHG66804.1 (Hypothetical protein); SHG69457.1 (Transcriptional regulatory protein, C terminal); SHG66840.1 (Hypothetical protein); SHG86153.1 (Diguanylate cyclase (GGDEF) domain-containing protein); SHG89916.1 (Diguanylate cyclase (GGDEF) domain-containing protein); SHG90526.1 (Response regulator receiver domain-containing protein); SHG89578.1 (Signal transduction histidine kinase); SHG89607.1 (DNA-binding response regulator, OmpR family, contains REC and winged-h); SHH07264.1 (cAMP-binding domain of CRP or a regulatory subunit of cAMP-dependent p); SHH11645.1 (PAS domain S-box-containing protein/diguanylate cyclase (GGDEF) domain) -> Two-component regulatory system, and Nucleotide cyclase
SHE45330.1 (Diguanylate cyclase/phosphodiesterase); SHE47568.1 (Signal transduction histidine kinase); SHE47626.1 (DNA-binding response regulator, OmpR family, contains REC and winged-h); SHE49592.1 (Two-component system, OmpR family, response regulator RegX3); SHE49630.1 (Two-component system, OmpR family, sensor histidine kinase SenX3); SHE52240.1 (Diguanylate cyclase (GGDEF) domain-containing protein); SHE53661.1 (Diguanylate cyclase/phosphodiesterase with PAS/PAC sensor(s)); SHE62150.1 (Diguanylate cyclase (GGDEF) domain-containing protein); SHE62378.1 (Diguanylate cyclase (GGDEF) domain-containing protein); SHE72160.1 (cAMP-binding domain of CRP or a regulatory subunit of cAMP-dependent p); SHF04008.1 (Diguanylate cyclase/phosphodiesterase); SHF14969.1 (Adenylate cyclase, class 3); SHF15001.1 (cAMP-binding domain of CRP or a regulatory subunit of cAMP-dependent p); SHF29374.1 (PAS domain S-box-containing protein); SHF31776.1 (Signal transduction histidine kinase); SHF31811.1 (Two component transcriptional regulator, winged helix family); SHF38918.1 (Signal transduction histidine kinase); SHF38944.1 (DNA-binding response regulator, OmpR family, contains REC and winged-h); SHF67082.1 (Diguanylate cyclase (GGDEF) domain-containing protein); SHF84230.1 (Two-component system, OmpR family, response regulator); SHF84257.1 (Two-component system, OmpR family, sensor kinase); SHG07664.1 (cAMP-binding domain of CRP or a regulatory subunit of cAMP-dependent p); SHG10625.1 (DNA-binding response regulator, OmpR family, contains REC and winged-h); SHG10650.1 (Hypothetical protein); SHG33256.1 (DNA-binding response regulator, OmpR family, contains REC and winged-h); SHG33286.1 (Signal transduction histidine kinase); SHG46264.1 (Two-component system, OmpR family, sensor histidine kinase MtrB); SHG46297.1 (Two-component system, OmpR family, response regulator MtrA); SHG47935.1 (Signal transduction histidine kinase); SHG47968.1 (DNA-binding response regulator, OmpR family, contains REC and winged-h); SHG45149.1 (Diguanylate cyclase/phosphodiesterase with PAS/PAC sensor(s)); SHG46229.1 (Lipoprotein LpqB beta-propeller domain-containing protein); SHG57852.1 (Two-component system, OmpR family, sensor histidine kinase MprB); SHG57884.1 (Two-component system, OmpR family, response regulator MprA); SHG58361.1 (Diguanylate cyclase (GGDEF) domain-containing protein); SHG56538.1 (Diguanylate cyclase (GGDEF) domain-containing protein); SHG61174.1 (Two-component system, OmpR family, response regulator); SHG61209.1 (Two-component system, OmpR family, sensor kinase); SHG66697.1 (MFS transporter, MHS family, alpha-ketoglutarate permease); SHG66733.1 (DNA-binding response regulator, OmpR family, contains REC and winged-h); SHG66766.1 (Signal transduction histidine kinase); SHG66804.1 (Hypothetical protein); SHG69457.1 (Transcriptional regulatory protein, C terminal); SHG66840.1 (Hypothetical protein); SHG86153.1 (Diguanylate cyclase (GGDEF) domain-containing protein); SHG89916.1 (Diguanylate cyclase (GGDEF) domain-containing protein); SHG90526.1 (Response regulator receiver domain-containing protein); SHG89578.1 (Signal transduction histidine kinase); SHG89607.1 (DNA-binding response regulator, OmpR family, contains REC and winged-h); SHH07264.1 (cAMP-binding domain of CRP or a regulatory subunit of cAMP-dependent p); SHH11645.1 (PAS domain S-box-containing protein/diguanylate cyclase (GGDEF) domain) -> Two-component regulatory system, and Nucleotide cyclase
SHE45330.1 (Diguanylate cyclase/phosphodiesterase); SHE47568.1 (Signal transduction histidine kinase); SHE47626.1 (DNA-binding response regulator, OmpR family, contains REC and winged-h); SHE49592.1 (Two-component system, OmpR family, response regulator RegX3); SHE49630.1 (Two-component system, OmpR family, sensor histidine kinase SenX3); SHE52240.1 (Diguanylate cyclase (GGDEF) domain-containing protein); SHE53661.1 (Diguanylate cyclase/phosphodiesterase with PAS/PAC sensor(s)); SHE62150.1 (Diguanylate cyclase (GGDEF) domain-containing protein); SHE62378.1 (Diguanylate cyclase (GGDEF) domain-containing protein); SHE72160.1 (cAMP-binding domain of CRP or a regulatory subunit of cAMP-dependent p); SHF04008.1 (Diguanylate cyclase/phosphodiesterase); SHF14969.1 (Adenylate cyclase, class 3); SHF15001.1 (cAMP-binding domain of CRP or a regulatory subunit of cAMP-dependent p); SHF29374.1 (PAS domain S-box-containing protein); SHF31776.1 (Signal transduction histidine kinase); SHF31811.1 (Two component transcriptional regulator, winged helix family); SHF38918.1 (Signal transduction histidine kinase); SHF38944.1 (DNA-binding response regulator, OmpR family, contains REC and winged-h); SHF67082.1 (Diguanylate cyclase (GGDEF) domain-containing protein); SHF84230.1 (Two-component system, OmpR family, response regulator); SHF84257.1 (Two-component system, OmpR family, sensor kinase); SHG07664.1 (cAMP-binding domain of CRP or a regulatory subunit of cAMP-dependent p); SHG10625.1 (DNA-binding response regulator, OmpR family, contains REC and winged-h); SHG10650.1 (Hypothetical protein); SHG33256.1 (DNA-binding response regulator, OmpR family, contains REC and winged-h); SHG33286.1 (Signal transduction histidine kinase); SHG46264.1 (Two-component system, OmpR family, sensor histidine kinase MtrB); SHG46297.1 (Two-component system, OmpR family, response regulator MtrA); SHG47935.1 (Signal transduction histidine kinase); SHG47968.1 (DNA-binding response regulator, OmpR family, contains REC and winged-h); SHG45149.1 (Diguanylate cyclase/phosphodiesterase with PAS/PAC sensor(s)); SHG46229.1 (Lipoprotein LpqB beta-propeller domain-containing protein); SHG57852.1 (Two-component system, OmpR family, sensor histidine kinase MprB); SHG57884.1 (Two-component system, OmpR family, response regulator MprA); SHG58361.1 (Diguanylate cyclase (GGDEF) domain-containing protein); SHG56538.1 (Diguanylate cyclase (GGDEF) domain-containing protein); SHG61174.1 (Two-component system, OmpR family, response regulator); SHG61209.1 (Two-component system, OmpR family, sensor kinase); SHG69457.1 (Transcriptional regulatory protein, C terminal); SHG86153.1 (Diguanylate cyclase (GGDEF) domain-containing protein); SHG89916.1 (Diguanylate cyclase (GGDEF) domain-containing protein); SHG90526.1 (Response regulator receiver domain-containing protein); SHG89578.1 (Signal transduction histidine kinase); SHG89607.1 (DNA-binding response regulator, OmpR family, contains REC and winged-h); SHH07264.1 (cAMP-binding domain of CRP or a regulatory subunit of cAMP-dependent p); SHH11645.1 (PAS domain S-box-containing protein/diguanylate cyclase (GGDEF) domain) -> Two-component regulatory system, and Nucleotide cyclase
SHE47568.1 (Signal transduction histidine kinase); SHE47626.1 (DNA-binding response regulator, OmpR family, contains REC and winged-h); SHE49592.1 (Two-component system, OmpR family, response regulator RegX3); SHE49630.1 (Two-component system, OmpR family, sensor histidine kinase SenX3); SHF31776.1 (Signal transduction histidine kinase); SHF31811.1 (Two component transcriptional regulator, winged helix family); SHF38918.1 (Signal transduction histidine kinase); SHF38944.1 (DNA-binding response regulator, OmpR family, contains REC and winged-h); SHF84230.1 (Two-component system, OmpR family, response regulator); SHF84257.1 (Two-component system, OmpR family, sensor kinase); SHG10625.1 (DNA-binding response regulator, OmpR family, contains REC and winged-h); SHG10650.1 (Hypothetical protein); SHG33256.1 (DNA-binding response regulator, OmpR family, contains REC and winged-h); SHG33286.1 (Signal transduction histidine kinase); SHG46264.1 (Two-component system, OmpR family, sensor histidine kinase MtrB); SHG46297.1 (Two-component system, OmpR family, response regulator MtrA); SHG47935.1 (Signal transduction histidine kinase); SHG47968.1 (DNA-binding response regulator, OmpR family, contains REC and winged-h); SHG46229.1 (Lipoprotein LpqB beta-propeller domain-containing protein); SHG57852.1 (Two-component system, OmpR family, sensor histidine kinase MprB); SHG57884.1 (Two-component system, OmpR family, response regulator MprA); SHG61174.1 (Two-component system, OmpR family, response regulator); SHG61209.1 (Two-component system, OmpR family, sensor kinase); SHG89578.1 (Signal transduction histidine kinase); SHG89607.1 (DNA-binding response regulator, OmpR family, contains REC and winged-h) -> Two-component regulatory system
SHE49592.1 (Two-component system, OmpR family, response regulator RegX3); SHE49630.1 (Two-component system, OmpR family, sensor histidine kinase SenX3); SHF31776.1 (Signal transduction histidine kinase); SHF31811.1 (Two component transcriptional regulator, winged helix family); SHF38918.1 (Signal transduction histidine kinase); SHF38944.1 (DNA-binding response regulator, OmpR family, contains REC and winged-h); SHF84230.1 (Two-component system, OmpR family, response regulator); SHF84257.1 (Two-component system, OmpR family, sensor kinase); SHG10625.1 (DNA-binding response regulator, OmpR family, contains REC and winged-h); SHG10650.1 (Hypothetical protein); SHG33256.1 (DNA-binding response regulator, OmpR family, contains REC and winged-h); SHG33286.1 (Signal transduction histidine kinase); SHG57852.1 (Two-component system, OmpR family, sensor histidine kinase MprB); SHG57884.1 (Two-component system, OmpR family, response regulator MprA); SHG61174.1 (Two-component system, OmpR family, response regulator); SHG61209.1 (Two-component system, OmpR family, sensor kinase); SHG89578.1 (Signal transduction histidine kinase); SHG89607.1 (DNA-binding response regulator, OmpR family, contains REC and winged-h) -> Two-component regulatory system
